Glycosphingolipid biosynthesis - lacto and neolacto series - Poeciliopsis prolifica (blackstripe livebearer)
KEGG pathway pprl00601
Organism: Poeciliopsis prolifica (blackstripe livebearer) (Eukaryotes > Animals > Fishes > other Teleostei)
Projected from a reference pathway through KEGG orthologs, so not all of it need apply to this organism.
Class: Metabolism > Glycan biosynthesis and metabolism

[Glycosphingolipid biosynthesis, lacto-series, LacCer => Lc4Cer (module M00070, complete in this genome)]
1. Lactosylceramide => Lc3Cer. UDP-N-acetyl-D-glucosamine + Lactosylceramide <=> UDP + Lc3Cer (R05971, EC 2.4.1.206). Catalysed by beta-1,3-N-acetylglucosaminyltransferase 5: b3gnt5b (129361882), b3gnt5a (129379672).
2. Lc3Cer => Lc4Cer. UDP-D-galactose + Lc3Cer <=> UDP + Lc4Cer (R06006, EC 2.4.1.86). Catalysed by beta-1,3-galactosyltransferase 1: b3galt1b (129360876), 129378639; beta-1,3-galactosyltransferase 2: 129356647, 129362920.

[Further reactions]
Lc3Cer => Paragloboside. UDP-D-galactose + Lc3Cer <=> UDP + Paragloboside (R05977, EC 2.4.1.275, 2.4.1.-). Catalysed by beta-1,4-galactosyltransferase 1: 129354330, 129354410, 129360294, 129364540, 129378948, 129378949; beta-1,4-galactosyltransferase 2: b4galt2 (129362022); beta-1,4-galactosyltransferase 3: 129351035, 129353575, b4galt3 (129372496); beta-1,4-galactosyltransferase 4: b4galt4 (129368814).
Lc4Cer => 3'-isoLM1. CMP-N-acetylneuraminate + Lc4Cer <=> CMP + 3'-isoLM1 (R06153, EC 2.4.3.6). Catalysed by N-acetyllactosaminide alpha-2,3-sialyltransferase (sialyltransferase 6): st3gal3b (129361737); beta-galactoside alpha-2,3-sialyltransferase (sialyltransferase 4C): st3gal4 (129359343).
Paragloboside => nLc5Cer. UDP-N-acetyl-D-glucosamine + Paragloboside <=> UDP + nLc5Cer (R05975, EC 2.4.1.149). Catalysed by N-acetyllactosaminide beta-1,3-N-acetylglucosaminyltransferase: b3gnt2b (129359905), si:dkey-175m17.6 (129366738).
nLc5Cer => nLc6Cer. UDP-D-galactose + nLc5Cer <=> UDP + nLc6Cer (R06033, EC 2.4.1.-). Catalysed by beta-1,4-galactosyltransferase 1: 129354330, 129354410, 129360294, 129364540, 129378948, 129378949; beta-1,4-galactosyltransferase 3: 129351035, 129353575, b4galt3; beta-1,4-galactosyltransferase 4: b4galt4.
nLc6Cer => nLc7Cer. UDP-N-acetyl-D-glucosamine + nLc6Cer <=> UDP + nLc7Cer (R05974, EC 2.4.1.149). Catalysed by N-acetyllactosaminide beta-1,3-N-acetylglucosaminyltransferase: b3gnt2b, si:dkey-175m17.6.
VI2Fuc-nLc6 => (Gal)3 (Glc)1 (GlcNAc)2 (LFuc)2 (Cer)1. GDP-L-fucose + VI2Fuc-nLc6 <=> GDP + G00081 (R06076, EC 2.4.1.152). Catalysed by 4-galactosyl-N-acetylglucosaminide 3-alpha-L-fucosyltransferase: fut9a (129365534); galactoside alpha-1,3-fucosyltransferase 4: 129369923.
(Gal)3 (Glc)1 (GlcNAc)2 (LFuc)2 (Cer)1 => Trifucosyl Lewis y. GDP-L-fucose + G00081 <=> GDP + Trifucosyl Lewis y (R06227, EC 2.4.1.152, 2.4.1.-). Catalysed by 4-galactosyl-N-acetylglucosaminide 3-alpha-L-fucosyltransferase: fut9a; galactoside alpha-1,3-fucosyltransferase 4: 129369923.
nLc6Cer => V3Fuc-nLc6Cer. GDP-L-fucose + nLc6Cer <=> GDP + V3Fuc-nLc6Cer (R06038, EC 2.4.1.152, 2.4.1.-). Catalysed by 4-galactosyl-N-acetylglucosaminide 3-alpha-L-fucosyltransferase: fut9a; galactoside alpha-1,3-fucosyltransferase 4: 129369923.
V3Fuc-nLc6Cer => V3Fuc,III3Fuc-nLc6Cer. GDP-L-fucose + V3Fuc-nLc6Cer <=> GDP + V3Fuc,III3Fuc-nLc6Cer (R06221, EC 2.4.1.152, 2.4.1.-). Catalysed by 4-galactosyl-N-acetylglucosaminide 3-alpha-L-fucosyltransferase: fut9a; galactoside alpha-1,3-fucosyltransferase 4: 129369923.
nLc6Cer => III3Fuc-nLc6Cer. GDP-L-fucose + nLc6Cer <=> GDP + III3Fuc-nLc6Cer (R06230, EC 2.4.1.152, 2.4.1.-). Catalysed by 4-galactosyl-N-acetylglucosaminide 3-alpha-L-fucosyltransferase: fut9a; galactoside alpha-1,3-fucosyltransferase 4: 129369923.
IV2Fuc-nLc4Cer => III3,IV2Fuc-nLc4Cer. GDP-L-fucose + IV2Fuc-nLc4Cer <=> GDP + III3,IV2Fuc-nLc4Cer (R06095, EC 2.4.1.152, 2.4.1.-). Catalysed by 4-galactosyl-N-acetylglucosaminide 3-alpha-L-fucosyltransferase: fut9a; galactoside alpha-1,3-fucosyltransferase 4: 129369923.
Paragloboside => III3Fuc-nLc4Cer. GDP-L-fucose + Paragloboside <=> GDP + III3Fuc-nLc4Cer (R06025, EC 2.4.1.152, 2.4.1.-). Catalysed by 4-galactosyl-N-acetylglucosaminide 3-alpha-L-fucosyltransferase: fut9a; galactoside alpha-1,3-fucosyltransferase 4: 129369923.
Sialyl-3-paragloboside => 3',8'-LD1. CMP-N-acetylneuraminate + Sialyl-3-paragloboside <=> CMP + 3',8'-LD1 (R06032, EC 2.4.3.8). Catalysed by alpha-N-acetylneuraminate alpha-2,8-sialyltransferase (sialyltransferase 8A): st8sia1 (129375504).
Sialyl-3-paragloboside => IV3NeuAc,III3Fuc-nLc4Cer. GDP-L-fucose + Sialyl-3-paragloboside <=> GDP + IV3NeuAc,III3Fuc-nLc4Cer (R06075, EC 2.4.1.-). Catalysed by galactoside alpha-1,3-fucosyltransferase 4: 129369923.
nLc8Cer => (Gal)4 (Glc)1 (GlcNAc)3 (LFuc)1 (Cer)1. GDP-L-fucose + nLc8Cer <=> GDP + G00084 (R06039, EC 2.4.1.152, 2.4.1.-). Catalysed by 4-galactosyl-N-acetylglucosaminide 3-alpha-L-fucosyltransferase: fut9a; galactoside alpha-1,3-fucosyltransferase 4: 129369923.
(Gal)4 (Glc)1 (GlcNAc)3 (LFuc)1 (Cer)1 => (Gal)4 (Glc)1 (GlcNAc)3 (LFuc)2 (Cer)1. GDP-L-fucose + G00084 <=> GDP + G00085 (R06222, EC 2.4.1.152, 2.4.1.-). Catalysed by 4-galactosyl-N-acetylglucosaminide 3-alpha-L-fucosyltransferase: fut9a; galactoside alpha-1,3-fucosyltransferase 4: 129369923.
(Gal)4 (Glc)1 (GlcNAc)3 (LFuc)2 (Cer)1 => (Gal)4 (Glc)1 (GlcNAc)3 (LFuc)3 (Cer)1. GDP-L-fucose + G00085 <=> GDP + G00086 (R06224, EC 2.4.1.152, 2.4.1.-). Catalysed by 4-galactosyl-N-acetylglucosaminide 3-alpha-L-fucosyltransferase: fut9a; galactoside alpha-1,3-fucosyltransferase 4: 129369923.

[Modules complete in this genome]
Glycosphingolipid biosynthesis, lacto-series, LacCer => Lc4Cer (M00070)
Glycosphingolipid biosynthesis, neolacto-series, LacCer => nLc4Cer (M00071)
